Organism: Xanthomonas hortorum pv. vitians. Proteins placed by automatic annotation (unreviewed entries).

Member: anhydro-N-acetylmuramic acid kinase (EC 2.7.1.170). Genes: anmK (CFBP498_11680, A0A6V7CCH3)
  1,6-anhydro-N-acetyl-beta-muramate + ATP + H2O = N-acetyl-D-muramate 6-phosphate + ADP + H(+) [RHEA:24952]
Member: UDP-N-acetylmuramate L-alanyl-gamma-D-glutamyl-meso-2,6-diaminoheptanedioate ligase (EC 6.3.2.45). Genes: mpl (CFBP498_45490, A0A6V7FBM7)
  UDP-N-acetyl-alpha-D-muramate + L-alanyl-gamma-D-glutamyl-meso-2,6-diaminopimelate + ATP = UDP-N-acetyl-alpha-D-muramoyl-L-alanyl-gamma-D-glutamyl-meso-2,6-diaminopimelate + ADP + phosphate + H(+) [RHEA:29563]
Other members. Genes: nagZ_2 (CFBP498_22680, A0A6V7DDC7)

Pathway: peptidoglycan recycling (cell wall biogenesis) in Xanthomonas hortorum pv. vitians.
